MapMan bin: Protein biosynthesis > ribosome biogenesis > small ribosomal subunit (SSU) > SSU processome > pre-40S ribosomal subunit nuclear assembly > assembly factor (UTP2/NOP14)
Species: Glycine max
Database: MapMan bin assignment (MapMan store resource 533)
Identifier: 17.1.3.2.1.6
Parent bin: Protein biosynthesis > ribosome biogenesis > small ribosomal subunit (SSU) > SSU processome > pre-40S ribosomal subunit nuclear assembly

Genes assigned to this bin (3):
- LOC100820144 (nucleolar protein 14)
- LOC100802524 (nucleolar protein 14)
- glyma.18g236200
